L-phenylalanine biosynthesis in Mycobacterium arosiense ATCC BAA-1401 = DSM 45069

Class: Amino-acid biosynthesis. Proteins placed by automatic annotation (unreviewed entries).

Sub-pathway: phenylpyruvate from prephenate
Step 1 of 1: prephenate dehydratase (EC 4.2.1.51). Genes: pheA (BST14_03380, A0A1W9ZQV1)
  prephenate + H(+) = 3-phenylpyruvate + CO2 + H2O [RHEA:21648]
